Organism: Paracoccus aestuarii. Proteins placed by automatic annotation (unreviewed entries).

Member: acyl phosphate:glycerol-3-phosphate acyltransferase (EC 2.3.1.275). Genes: plsY (D3P06_01420, A0A419A285)
  an acyl phosphate + sn-glycerol 3-phosphate = a 1-acyl-sn-glycero-3-phosphate + phosphate [RHEA:34075]
Member: phosphate acyltransferase (EC 2.3.1.274). Genes: plsX (D3P06_13570, A0A418ZSH0)
  a fatty acyl-[ACP] + phosphate = an acyl phosphate + holo-[ACP] [RHEA:42292]

Pathway: phospholipid metabolism (lipid metabolism) in Paracoccus aestuarii.
